A KEGG organism pathway
Organism: Achromobacter veterisilvae (Prokaryotes > Bacteria > Betaproteobacteria > Achromobacter)
Genes are placed on KEGG's reference pathway by orthology. The organism may not use every step.
Only part of this genome's gene assignments is listed here.

## Interactions and regulation (reference wiring, genes placed by orthology)
  Key: -> activation, -| inhibition, => induced expression, =| repressed expression, --- binding, -+- dissociation, ..> indirect effect, -/- lost interaction, ... state change.
  bla -| beta-Lactam antibiotics
  beta-Lactam antibiotics -| WHX56_15915 [mrcA]; mrdA; WHX56_17615 [acrA]

## Genes
  nagZ (WHX56_24645): beta-N-acetylhexosaminidase [K01207; EC 3.2.1.52]
  WHX56_17615: efflux RND transporter periplasmic adaptor subunit [K03585]
  WHX56_15915: PBP1A family penicillin-binding protein [K05366; EC 2.4.99.28, 3.4.16.4]
  mrdA (WHX56_03090): penicillin-binding protein 2 [K05515; EC 3.4.16.4]
  bla (WHX56_29555): beta-lactamase class A [K17836; EC 3.5.2.6]

This pathway is beta-Lactam resistance - Achromobacter veterisilvae.
KEGG pathway avh01501
Class: Human Diseases > Drug resistance: antimicrobial
